Fatty acid beta-oxidation in Arthrobacter terricola

Class: Lipid metabolism. Proteins placed by automatic annotation (unreviewed entries).

Member: 3-hydroxyacyl-CoA dehydrogenase (EC 1.1.1.35). Genes: E1809_02745 (A0A4R5KZ66)
  a (3S)-3-hydroxyacyl-CoA + NAD(+) = a 3-oxoacyl-CoA + NADH + H(+) [RHEA:22432]
